# Casp2
Organism: Rattus norvegicus (translated from human by orthology)
Identifier: A0A8I6AMU2

Regulation collected from pathway and interaction resources:
Binding partners, no direction known: A0A8I5Y0P5 [HPRD, SPIKE; PMID 15231748]